guanosine ribonucleotides de novo biosynthesis

Organism: Capsella grandiflora
Source: CgrandifloraCyc enzyme list, placed on PMN pathways by enzyme name (computationally predicted pathway/genome database)

Identifier: PWY-7221
Pathway class: Purine Riboucleotide De Novo Biosynthesis
Part of: superpathway of purine nucleotides de novo biosynthesis I; superpathway of guanosine nucleotides de novo biosynthesis I
Linked pathways: IMP -> Inosine-5'-phosphate Biosynthesis; GDP -> guanosine deoxyribonucleotides de novo biosynthesis I; GTP -> guanosine deoxyribonucleotides de novo biosynthesis II
Evidence in the reference record: experimental

Summary (from the reference record of this pathway):
The first purine nucleotide that is synthesized de novo is IMP. IMP is converted to XMP by the enzyme inosine 5'-monophosphate dehydrogenase, and the latter is converted to the first guanosine nucleotide, GMP, by the action of GMP synthetase, an enzyme that can use either glutamine or ammonia as substrate. GMP is phosphorylated to GDP and subsequently to GTP by the enzymes guanylate kinase and nucleoside diphosphate kinase, respectively. In bacterial systems genetic studies indicate that the majority of de novo purine biosynthetic genes are unlinked but may act as a single unit of regulation controlled by the `purR' repressor protein [PMID 2404765].

Reactions in order:
1. IMP + H2O + NAD+ <=> XMP + NADH + H+ (EC 1.1.1.205; IMP-DEHYDROG-RXN)
   enzyme: inosine 5'-monophosphate dehydrogenase, encoded by Cagra.0824s0007, Cagra.1725s0021
2. XMP + H2O + L-glutamine + ATP => 2 H+ + L-glutamate + GMP + diphosphate + AMP (EC 6.3.5.2; GMP-SYN-GLUT-RXN)
   enzyme: xanthosine-5'-phosphate:L-glutamine amido-ligase (AMP-forming), encoded by Cagra.2104s0006
3. ATP + GMP <=> ADP + GDP (EC 2.7.4.8; GUANYL-KIN-RXN)
   enzyme: guanylate kinase, encoded by Cagra.13389s0002, Cagra.3793s0010, Cagra.11298s0002, Cagra.0578s0084
4. ATP + GDP => ADP + GTP (EC 2.7.4.6; GDPKIN-RXN)
   no enzyme is linked to this step in the database

Genes (7): Cagra.0824s0007, Cagra.1725s0021, Cagra.2104s0006, Cagra.13389s0002, Cagra.3793s0010, Cagra.11298s0002, Cagra.0578s0084
